MapMan bin: Secondary metabolism > terpenoids > cycloartenol biosynthesis > squalene epoxidase
Species: Acer truncatum
Database: MapMan bin assignment (PLAZA 5.0)
Identifier: 9.1.5.2
Parent bin: Secondary metabolism > terpenoids > cycloartenol biosynthesis

Genes assigned to this bin (6):
- Atru.chr13.878
- Atru.chr2.2140
- Atru.chr3.1067
- Atru.chr5.2158
- Atru.chr2.2144
- Atru.chr2.2138_Atru.chr2.2139_Atru.chr2.2141
